Glycerophospholipid metabolism - Paenibacillus stellifer
KEGG pathway pste00564
Organism: Paenibacillus stellifer (Prokaryotes > Bacteria > Bacilli > Paenibacillus)
Genes are placed on KEGG's reference pathway by orthology. The organism may not use every step.
Only part of this genome's gene assignments is listed here.
Class: Metabolism > Lipid metabolism

Phosphatidylethanolamine (PE) biosynthesis, PA => PS => PE (module M00093, complete in this genome)
(1) Phosphatidate => CDP-diacylglycerol. CTP + Phosphatidate <=> Diphosphate + CDP-diacylglycerol (R01799, EC 2.7.7.41). Catalysed by phosphatidate cytidylyltransferase: PSTEL_10120, PSTEL_16265.
(2) CDP-diacylglycerol => Phosphatidylserine. CDP-diacylglycerol + L-Serine <=> CMP + Phosphatidylserine (R01800, EC 2.7.8.8). Catalysed by CDP-diacylglycerol---serine O-phosphatidyltransferase: PSTEL_14400, PSTEL_24270.
(3) Phosphatidylserine => Phosphatidylethanolamine. Phosphatidylserine <=> Phosphatidylethanolamine + CO2 (R02055, EC 4.1.1.65). Catalysed by phosphatidylserine decarboxylase: PSTEL_21440.

Further reactions
  1,2-Diacyl-sn-glycerol => Phosphatidate. ATP + 1,2-Diacyl-sn-glycerol <=> ADP + Phosphatidate (R02240, EC 2.7.1.107). Catalysed by diacylglycerol kinase (ATP): PSTEL_04100.
  sn-Glycero-3-phosphocholine => sn-Glycerol 3-phosphate + Choline. sn-Glycero-3-phosphocholine + H2O <=> Choline + sn-Glycerol 3-phosphate (R01030, EC 3.1.4.46). Catalysed by glycerophosphoryl diester phosphodiesterase: PSTEL_06350, PSTEL_10925, PSTEL_24410.
  sn-Glycerol 3-phosphate <=> Glycerone phosphate. sn-Glycerol 3-phosphate + NAD+ <=> Glycerone phosphate + NADH + H+ (R00842, EC 1.1.1.94). Catalysed by glycerol-3-phosphate dehydrogenase (NAD(P)+): gpsA (PSTEL_17575).
  1-Acyl-sn-glycerol 3-phosphate => Phosphatidate. Phosphatidate + CoA <=> 1-Acyl-sn-glycerol 3-phosphate + Acyl-CoA (R02241, EC 2.3.1.51). Catalysed by 1-acyl-sn-glycerol-3-phosphate acyltransferase: PSTEL_17600.
  Glycerone phosphate => sn-Glycerol 1-phosphate. sn-Glycerol 1-phosphate + NAD+ <=> Glycerone phosphate + NADH + H+ (R05679, EC 1.1.1.261). Catalysed by glycerol-1-phosphate dehydrogenase [NAD(P)+]: PSTEL_04720, PSTEL_19935.
  Glycerone phosphate => sn-Glycerol 1-phosphate. sn-Glycerol 1-phosphate + NADP+ <=> Glycerone phosphate + NADPH + H+ (R05680, EC 1.1.1.261). Catalysed by glycerol-1-phosphate dehydrogenase [NAD(P)+]: PSTEL_04720, PSTEL_19935.
  sn-Glycerol 3-phosphate <=> Glycerone phosphate. sn-Glycerol 3-phosphate + NADP+ <=> Glycerone phosphate + NADPH + H+ (R00844, EC 1.1.1.94). Catalysed by glycerol-3-phosphate dehydrogenase (NAD(P)+): gpsA.
  sn-Glycerol 3-phosphate => 1-Acyl-sn-glycerol 3-phosphate. Acyl phosphate + sn-Glycerol 3-phosphate <=> 1-Acyl-sn-glycerol 3-phosphate + Orthophosphate (R12241, EC 2.3.1.275). Catalysed by acyl phosphate:glycerol-3-phosphate acyltransferase: PSTEL_17580.
  Ethanolamine <=> Acetaldehyde. Ethanolamine <=> Acetaldehyde + Ammonia (R00749, EC 4.3.1.7). Catalysed by ethanolamine ammonia-lyase large subunit: PSTEL_10300; ethanolamine ammonia-lyase small subunit: PSTEL_10305.
  sn-Glycero-3-phosphoethanolamine => Ethanolamine + sn-Glycerol 3-phosphate. sn-Glycero-3-phosphoethanolamine + H2O <=> Ethanolamine + sn-Glycerol 3-phosphate (R01470, EC 3.1.4.46). Catalysed by glycerophosphoryl diester phosphodiesterase: PSTEL_06350, PSTEL_10925, PSTEL_24410.
  CDP-diacylglycerol => Phosphatidylglycerophosphate. CDP-diacylglycerol + sn-Glycerol 3-phosphate <=> CMP + Phosphatidylglycerophosphate (R01801, EC 2.7.8.5). Catalysed by CDP-diacylglycerol---glycerol-3-phosphate 3-phosphatidyltransferase: PSTEL_16075.
  Phosphatidylglycerophosphate => Phosphatidylglycerol. Phosphatidylglycerophosphate + H2O <=> Phosphatidylglycerol + Orthophosphate (R02029, EC 3.1.3.27). Catalysed by phosphatidylglycerophosphatase: PSTEL_08295.
  CDP-diacylglycerol + Phosphatidylglycerol => Cardiolipin. Phosphatidylglycerol + CDP-diacylglycerol <=> Cardiolipin + CMP (R02030, EC 2.7.8.41). Catalysed by cardiolipin synthase (CMP-forming): PSTEL_16830.
  Phosphatidylglycerol => Cardiolipin. 2 Phosphatidylglycerol <=> Cardiolipin + Glycerol (R07390, EC 2.7.8.-). Catalysed by cardiolipin synthase A/B: PSTEL_06000, PSTEL_08585.

Modules complete in this genome
  Phosphatidylethanolamine (PE) biosynthesis, PA => PS => PE (M00093)
